Organism: Deinobacterium chartae. Proteins placed by automatic annotation (unreviewed entries).

Sub-pathway: sirohydrochlorin from precorrin-2
Step 1 of 1: precorrin-2 dehydrogenase (EC 1.3.1.76). Genes: HNR42_002871 (A0A841I4T0)
  precorrin-2 + NAD(+) = sirohydrochlorin + NADH + 2 H(+) [RHEA:15613]

Pathway: siroheme biosynthesis (porphyrin-containing compound metabolism) in Deinobacterium chartae.
